Pathway: Glycosphingolipid biosynthesis - globo and isoglobo series - Apis laboriosa (Himalayan honeybee)
KEGG pathway alab00603
Organism: Apis laboriosa (Himalayan honeybee) (Eukaryotes > Animals > Insects > Hymenoptera)
Genes are placed on KEGG's reference pathway by orthology. The organism may not use every step.
Class: Metabolism > Glycan biosynthesis and metabolism

[Reactions]
Lactosylceramide => Globotriaosylceramide. UDP-D-galactose + Lactosylceramide <=> UDP + Globotriaosylceramide (R05960, EC 2.4.1.228). Catalysed by lactosylceramide 4-alpha-galactosyltransferase: 122719560.
Globoside => Globotriaosylceramide. H2O + Globoside <=> N-Acetyl-D-galactosamine + Globotriaosylceramide (R05963, EC 3.2.1.52). Catalysed by hexosaminidase: 122713195, Hexo1 (122713478).
Galactosylgloboside => Globo-H. GDP-L-fucose + Galactosylgloboside <=> GDP + Globo-H (R05968, EC 2.4.1.69). Catalysed by galactoside 2-L-fucosyltransferase 1/2: 122712867.
Forssman antigen => Globoside. H2O + Forssman antigen <=> N-Acetyl-D-galactosamine + Globoside (R05966, EC 3.2.1.49). Catalysed by alpha-N-acetylgalactosaminidase: 122715262.
Globoside => IV4-alpha-Gal-Gb4Cer. UDP-D-galactose + Globoside <=> UDP + IV4-alpha-Gal-Gb4Cer (R11376, EC 2.4.1.228). Catalysed by lactosylceramide 4-alpha-galactosyltransferase: 122719560.
NORint => NOR2 antigen. UDP-D-galactose + NORint <=> UDP + NOR2 antigen (R11377, EC 2.4.1.228). Catalysed by lactosylceramide 4-alpha-galactosyltransferase: 122719560.
